# Cell wall organisation > hemicellulose > xylan > biosynthesis > xylosyltransferase activities > xylosyltransferase (IRX10)

Organism: Amborella trichopoda
Source: MapMan bin assignment (PLAZA 5.0)

Genes assigned to this bin (1):
- ATR0582G373

Identifier: 21.2.2.1.3.2
Parent bin: Cell wall organisation > hemicellulose > xylan > biosynthesis > xylosyltransferase activities
